L-tryptophan degradation via kynurenine pathway in Kribbella turkmenica

Class: Amino-acid degradation. Proteins placed by automatic annotation (unreviewed entries).

Sub-pathway: L-kynurenine from L-tryptophan
Step 1 of 2: tryptophan 2,3-dioxygenase (EC 1.13.11.11). Genes: kynA (E1218_30080, A0A4R4WG20)
  L-tryptophan + O2 = N-formyl-L-kynurenine [RHEA:24536]
